Organism: Medicago truncatula
Source: MapMan bin assignment (PLAZA 5.0)

Genes assigned to this bin (5):
Medtr3g116060, Medtr3g118530, Medtr5g024740, Medtr5g044910, Medtr8g073100

MapMan bin: Solute transport > carrier-mediated transport > MFS superfamily > SP family > monosaccharide transporter (AZT)
Identifier: 24.2.2.1.4
Parent bin: Solute transport > carrier-mediated transport > MFS superfamily > SP family
